MapMan bin: Protein biosynthesis > translation initiation > Pre-Initiation Complex (PIC) module > eIF3 mRNA-to-PIC binding complex > component eIF3k
Species: Oryza brachyantha
Database: MapMan bin assignment (PLAZA 5.0)
Identifier: 17.4.1.3.11
Parent bin: Protein biosynthesis > translation initiation > Pre-Initiation Complex (PIC) module > eIF3 mRNA-to-PIC binding complex

Genes assigned to this bin (1):
- OB03G16100
